EMBL GEMs Halioglobus pacificus RR3 57: Transport
Organism: Halioglobus pacificus RR3 57
45 reactions and 30 genes.
The model file names no subsystems; reactions are grouped by the subsystem or pathway that their identifiers have in BiGG, VMH, KEGG or MetaCyc, so a group may be only a fragment of its pathway.

- H+ [extracellular space] + 2-Phosphoglycolate [extracellular space] <-> 2-Phosphoglycolate [cytosol] + H+ [cytosol]. 2 Phosphoglycolate transport inout via proton symport, no gene assigned.
- 5-Methylthio-D-ribose [extracellular space] + H+ [extracellular space] <-> 5-Methylthio-D-ribose [cytosol] + H+ [cytosol]. 5 Methylthio D ribose transport inout via proton symport, no gene assigned.
- L-Arabinose [extracellular space] + H+ [extracellular space] <-> L-Arabinose [cytosol] + H+ [cytosol]. L-arabinose transport via proton symport, encoded by WP_075998799.1.
- ATP [cytosol] + Calcium [cytosol] + H2O [cytosol] -> ADP [cytosol] + H+ [cytosol] + Phosphate [cytosol] + Calcium [extracellular space]. Calcium efflux  via ABC system (EC 3.6.3, 3.6.3.8), encoded by WP_076001713.1.
- Cadmium [cytosol] + H+ [extracellular space] + Potassium [extracellular space] -> H+ [cytosol] + Potassium [cytosol] + Cadmium [extracellular space]. Cadminum transport out via antiport, encoded by WP_075998491.1.
- ATP [cytosol] + H2O [cytosol] + Cellulose (n=6 repeating units) [extracellular space] -> ADP [cytosol] + H+ [cytosol] + Phosphate [cytosol] + Cellulose (n=6 repeating units) [cytosol]. Oligo-cellulose (6) transport via ABC system, no gene assigned.
- Co2+ [cytosol] <-> Co2+ [extracellular space]. Cobalt (Co+2) transport via diffusion (extracellular to cytoplasm), encoded by WP_076000885.1.
- ATP [cytosol] + Cu2+ [cytosol] + H2O [cytosol] -> ADP [cytosol] + H+ [cytosol] + Phosphate [cytosol] + Cu2+ [extracellular space]. Copper export via ATPase (EC 3.6.3.4), encoded by WP_075999447.1.
- ATP [cytosol] + H2O [cytosol] + 2 Citrate [extracellular space] + Fe3+ [extracellular space] -> ADP [cytosol] + 2 Citrate [cytosol] + Fe3+ [cytosol] + H+ [cytosol] + Phosphate [cytosol]. Iron  III  dicitrate transport via ABC system, encoded by WP_084180020.1.
- Phosphoenolpyruvate [cytosol] + D-Fructose [extracellular space] -> D-Fructose 1-phosphate [cytosol] + Pyruvate [cytosol]. D-fructose transport via PEP:Pyr PTS, encoded by WP_075998598.1.
- H+ [extracellular space] + D Galactarate [extracellular space] -> H+ [cytosol] + D Galactarate [cytosol]. Galactarate transport in via proton symport, no gene assigned.
- D-Galacturonate [extracellular space] + H+ [extracellular space] <-> D-Galacturonate [cytosol] + H+ [cytosol]. D-galacturonate transport via proton symport, reversible, encoded by WP_084179960.1.
- D-Glucuronate [extracellular space] + H+ [extracellular space] <-> D-Glucuronate [cytosol] + H+ [cytosol]. D-glucuronate transport via proton symport, reversible, encoded by WP_084179960.1.
- L-Glutamate [extracellular space] + H+ [extracellular space] <-> L-Glutamate [cytosol] + H+ [cytosol]. L glutamate transport via proton symport  reversible, encoded by WP_075999325.1.
- L-Glutamate [extracellular space] + Sodium [extracellular space] -> L-Glutamate [cytosol] + Sodium [cytosol]. Na+/glutamate symport, encoded by WP_075999325.1.
- Glycine betaine [extracellular space] + H+ [extracellular space] <-> Glycine betaine [cytosol] + H+ [cytosol]. Glycine betaine transport via proton symport, reversible, encoded by WP_075999508.1.
- H+ [periplasm] + Hexadecanoate (n-C16:0) [periplasm] -> H+ [cytosol] + Hexadecanoate (n-C16:0) [cytosol]. Hexadecanoate transport via proton symport, encoded by WP_076001045.1.
- ATP [cytosol] + H2O [cytosol] + Hexanesulfonate [extracellular space] -> ADP [cytosol] + H+ [cytosol] + Phosphate [cytosol] + Hexanesulfonate [cytosol]. Hexanesulfonate transport via ABC system, no gene assigned.
- H+ [extracellular space] + Myo-Inositol [extracellular space] <-> H+ [cytosol] + Myo-Inositol [cytosol]. Inositol transport in via proton symport, no gene assigned.
- Potassium [extracellular space] -> Potassium [cytosol]. Potassium transport via uniport (facilitated diffusion), encoded by WP_075999558.1.
- L-Lysine [cytosol] + H+ [extracellular space] -> H+ [cytosol] + L-Lysine [extracellular space]. L lysine transport out via proton antiport reversible, encoded by WP_076000783.1.
- L-Lactate [cytosol] + Sodium [cytosol] + 2 H+ [extracellular space] + L-Malate [extracellular space] -> 2 H+ [cytosol] + L-Malate [cytosol] + L-Lactate [extracellular space] + Sodium [extracellular space]. Malate HNa lactate antiporter, encoded by WP_076002210.1.
- ATP [cytosol] + H2O [cytosol] + Maltose [extracellular space] -> ADP [cytosol] + H+ [cytosol] + Maltose [cytosol] + Phosphate [cytosol]. Maltose transport via ABC system (EC 3.6.3.19), no gene assigned.
- Magnesium [extracellular space] -> Magnesium [cytosol]. Magnesium transport in/out via permease (no H+), encoded by WP_075998601.1 or WP_076000885.1 or WP_076000906.1.
- H+ [extracellular space] + Mn2+ [extracellular space] -> H+ [cytosol] + Mn2+ [cytosol]. Manganese transport in via proton symport, encoded by WP_076000581.1.
- H+ [periplasm] + Ammonium [periplasm] -> H+ [cytosol] + Ammonium [cytosol]. Ammonia ireversible transport (periplasm), encoded by WP_076000230.1.
- ATP [cytosol] + H2O [cytosol] + Nickel [extracellular space] -> ADP [cytosol] + H+ [cytosol] + Nickel [cytosol] + Phosphate [cytosol]. Nickel transport via ABC system (EC 3.6.3.24), no gene assigned.
- H+ [periplasm] + Octadecanoate (n-C18:0) [periplasm] -> H+ [cytosol] + Octadecanoate (n-C18:0) [cytosol]. Octadecanoate transport via proton symport, encoded by WP_084179825.1.
- H+ [periplasm] + Octadecenoate (n-C18:1) [periplasm] -> H+ [cytosol] + Octadecenoate (n-C18:1) [cytosol]. Octadecenoate transport via proton symport, encoded by WP_084179825.1.
- Phthiocerol dimycocerosate A (Mtb) [cytosol] -> Phthiocerol dimycocerosate A (Mtb) [extracellular space]. Pdima translocase, no gene assigned.
- ATP [cytosol] + H2O [cytosol] + Phosphate [extracellular space] -> ADP [cytosol] + H+ [cytosol] + 2 Phosphate [cytosol]. Phosphate transport via ABC system (EC 3.6.3.27), encoded by WP_076001135.1.
- 3 Sodium [extracellular space] + Phosphate [extracellular space] -> 3 Sodium [cytosol] + Phosphate [cytosol]. Phosphate transport in/out via three Na+ symporter, encoded by WP_076000883.1.
- 3 H+ [cytosol] + NAD+ [cytosol] + Ferredoxin (reduced form 4:2) [cytosol] -> NADH [cytosol] + 2 H+ [extracellular space] + Ferredoxin (oxidized form 4:2) [cytosol]. Ferredoxin:NAD oxidoreductase ( 2 protons traslocation), encoded by WP_075998660.1 and WP_075998661.1 and WP_075998662.1 and WP_075998663.1 and WP_075998664.1 and WP_075998665.1.
- ATP [cytosol] + H2O [cytosol] + L-Serine [periplasm] -> ADP [cytosol] + H+ [cytosol] + Phosphate [cytosol] + L-Serine [cytosol]. L-serine transport via ABC system (periplasm), no gene assigned.
- H+ [extracellular space] + Sulfate [extracellular space] -> H+ [cytosol] + Sulfate [cytosol]. Sulfate transport in via proton symport, encoded by WP_076000038.1 or WP_076001314.1.
- ATP [cytosol] + H2O [cytosol] + Spermidine [extracellular space] -> ADP [cytosol] + H+ [cytosol] + Phosphate [cytosol] + Spermidine [cytosol]. Spermidine transport via ABC system (EC 3.6.3.31), no gene assigned.
- Sulfur [extracellular space] <-> Sulfur [cytosol]. Sulfur diffusion, spontaneous (no gene).
- ATP [cytosol] + H2O [cytosol] + Sulfate [extracellular space] -> ADP [cytosol] + H+ [cytosol] + Phosphate [cytosol] + Sulfate [cytosol]. Sulfate transport via ABC system (EC 3.6.3.25), encoded by WP_076001314.1.
- ATP [cytosol] + H2O [cytosol] + Trehalose [extracellular space] -> ADP [cytosol] + H+ [cytosol] + Phosphate [cytosol] + Trehalose [cytosol]. Trehalose  transport via ABC system, no gene assigned.
- ATP [cytosol] + H2O [cytosol] + Thiosulfate [extracellular space] -> ADP [cytosol] + H+ [cytosol] + Phosphate [cytosol] + Thiosulfate [cytosol]. Thiosulfate transport via ABC system (EC 3.6.3.25), encoded by WP_076001314.1.
- ATP [cytosol] + H2O [cytosol] + Xylobiose [extracellular space] -> ADP [cytosol] + H+ [cytosol] + Phosphate [cytosol] + Xylobiose [cytosol]. Xylobiose ABC transport, no gene assigned.
- H+ [extracellular space] + Nitrite [extracellular space] <-> H+ [cytosol] + Nitrite [cytosol]. Nitrite transport in via proton symport, reversible, encoded by WP_075999606.1.
- Nitrite [cytosol] + Nitrate [extracellular space] -> Nitrate [cytosol] + Nitrite [extracellular space]. Nitrate transport in via nitrite antiport, encoded by WP_075999606.1.
- Zinc [cytosol] + H+ [extracellular space] + Potassium [extracellular space] -> H+ [cytosol] + Potassium [cytosol] + Zinc [extracellular space]. Zinc transport out via antiport, encoded by WP_075998491.1.
- ATP [cytosol] + H2O [cytosol] + Zinc [extracellular space] -> ADP [cytosol] + H+ [cytosol] + Phosphate [cytosol] + Zinc [cytosol]. Zinc transport via ABC system (EC 3.6.3.5), no gene assigned.